Biosynthesis of various plant secondary metabolites - Methylococcus geothermalis
KEGG pathway metu00999
Organism: Methylococcus geothermalis (Prokaryotes > Bacteria > other Gammaproteobacteria > Methylococcus)
Derived from the reference map by orthology, which does not show that the pathway is active here.
Class: Metabolism > Biosynthesis of other secondary metabolites

[Reactions]
L-Methionine => S-Adenosyl-L-methionine. Orthophosphate + Diphosphate + S-Adenosyl-L-methionine <=> ATP + L-Methionine + H2O (R00177, EC 2.5.1.6). Catalysed by S-adenosylmethionine synthetase: GNH96_01100, GNH96_03735.
cis-beta-D-Glucosyl-2-hydroxycinnamate => cis-2-Hydroxycinnamate. cis-beta-D-Glucosyl-2-hydroxycinnamate + H2O <=> cis-2-Hydroxycinnamate + D-Glucose (R04998, EC 3.2.1.21). Catalysed by beta-glucosidase: GNH96_08760.
3-Dehydroshikimate => 3,5-Dehydroshikimate. 3-Dehydroshikimate + NADP+ <=> 3,5-Dehydroshikimate + NADPH + H+ (R12885, EC 1.1.1.25). Catalysed by shikimate dehydrogenase: aroE (GNH96_00575).

[Compounds on the reference map, across all species]
S-Adenosyl-L-methionine; Acetyl-CoA; Oxaloacetate; L-Aspartate; L-Methionine; Phosphoenolpyruvate; L-Tryptophan; L-Phenylalanine; L-Tyrosine; Malonyl-CoA; Anthranilate; Agmatine; p-Coumaroyl-CoA; Chorismate; Prephenate; Caffeoyl-CoA; Geranylgeranyl diphosphate; Feruloyl-CoA; trans-Cinnamate; trans,trans-Farnesyl diphosphate; Indole; Shikimate; Coniferyl alcohol; Squalene; Bergaptol; Xanthotoxol; (S)-2,3-Epoxysqualene; 1-O-Galloyl-beta-D-glucose; 3-(2-Hydroxyphenyl)propanoate; Gallate; Scopolin; Bergapten; Scopoletin; trans-2-Hydroxycinnamate; Xanthotoxin; Isopimpinellin; Dihydrocoumarin; 3-Dehydroshikimate; 5-Hydroxyxanthotoxin; Indoleglycerol phosphate; p-Coumaroylagmatine; Pentagalloylglucose; DIMBOA-glucoside; trans-beta-D-Glucosyl-2-hydroxycinnamate; Nicotianamine; (+)-Pinoresinol; cis-2-Hydroxycinnamate; cis-beta-D-Glucosyl-2-hydroxycinnamate; Coumarin; Zeaxanthin; Dronabinol; Cannabidiol; Gramine; Hordatine A; Hordatine B; Crocetin; Crocin; beta-Amyrin; Echinocystic acid; Ginsenoside Rg1; Quillaic acid; Angelicin; Esculetin; Fraxetin; Marmesin; Psoralen; Scoparone; Umbelliferone; Deoxypodophyllotoxin; Dihydroanhydropodorhizol; Lariciresinol; Matairesinol; Cannabidiolic acid; Podophyllotoxin; 3-Hydroxyindolin-2-one; Indolin-2-one; 2'-Deoxymugineic acid; 3''-Deamino-3''-oxonicotianamine; Mugineic acid; 3-Epihydroxymugineic acid; 3-Epihydroxy-2'-deoxymugineic acid; HBOA; DIBOA; DIBOA-glucoside; Picrocrocin; Safranal; Oleanolic acid; trans-Crocetin (beta-D-glucosyl) (beta-D-gentibiosyl) ester; TRIBOA-glucoside; Isoscopoletin; Osthenol; Demethylsuberosin; Secoisolariciresinol; Feruloylagmatine; (+)-Columbianetin; Crocetin dialdehyde; (3S)-3-Hydroxycyclocitral; Dammarenediol-II; beta-D-Glucosyl crocetin; Bis(beta-D-glucosyl) crocetin; beta-D-Gentiobiosyl crocetin; Cannabigerolate; 3,5,7-Trioxododecanoyl-CoA; 2,4-Dihydroxy-6-pentylbenzoate; (-)-Lariciresinol; (-)-Pinoresinol; (+)-Secoisolariciresinol; Ginsenoside Rb1; Protopanaxadiol; Protopanaxatriol; Ginsenoside Rd; Ginsenoside Rg3; Ginsenoside F2; Ginsenoside F1; beta-Citraurin; Bursehernin; (-)-5'-Demethylyatein; Pluviatolide; 6-Hydroxyferuloyl-CoA; 3-(Aminomethyl)indole; (1H-Indol-3-yl)-N-methylmethanamine; Delta9-Tetrahydrocannabinolate; Sideretin; 2,4-Dihydroxycinnamoyl-CoA; Ginsenoside C-K; (20S)-Ginsenoside Rh2; Ginsenoside Rh1; Bergamottin; Epoxybergamottin; 6',7'-Dihydroxybergamottin; 3,5-Dehydroshikimate; 5,8-Dihydroxypsoralen; 8-Hydroxybergapten; 6,7,8-Trihydroxycoumarin; Quillaic acid 3-O-beta-D-glucuronide; Quillaic acid 3-O-beta-D-galactosyl-1,2-beta-D-glucuronide; Quillaic acid 3-O-beta-D-xylosyl-1,3-(beta-D-galactosyl-1,2)-beta-D-glucuronide; Quillaic acid 3-O-alpha-L-rhamnosyl-1,3-(beta-D-galactosyl-1,2)-beta-D-glucuronide; Quillaic acid 3-O-beta-D-xylosyl-1,3-(beta-D-galactosyl-1,2)-beta-D-glucuronide-28-O-beta-D-fucoside; Quillaic acid 3-O-alpha-L-rhamnosyl-1,3-(beta-D-galactosyl-1,2)-beta-D-glucuronide-28-O-beta-D-fucoside; Quillaic acid 3-O-beta-D-xylosyl-1,3-(beta-D-galactosyl-1,2)-beta-D-glucuronide-28-O-alpha-L-rhamnosyl-1,2-beta-D-fucoside; Quillaic acid 3-O-alpha-L-rhamnosyl-1,3-(beta-D-galactosyl-1,2)-beta-D-glucuronide-28-O-alpha-L-rhamnosyl-1,2-beta-D-fucoside; Quillaic acid 3-O-beta-D-xylosyl-1,3-(beta-D-galactosyl-1,2)-beta-D-glucuronide-28-O-beta-D-xylosyl-1,4-alpha-L-rhamnosyl-1,2-beta-D-fucoside; Quillaic acid 3-O-alpha-L-rhamnosyl-1,3-(beta-D-galactosyl-1,2)-beta-D-glucuronide-28-O-beta-D-xylosyl-1,4-alpha-L-rhamnosyl-1,2-beta-D-fucoside; Quillaic acid 3-O-beta-D-xylosyl-1,3-(beta-D-galactosyl-1,2)-beta-D-glucuronide-28-O-beta-D-xylosyl-1,3-beta-D-xylosyl-1,4-alpha-L-rhamnosyl-1,2-beta-D-fucoside; Quillaic acid 3-O-alpha-L-rhamnosyl-1,3-(beta-D-galactosyl-1,2)-beta-D-glucuronide-28-O-beta-D-xylosyl-1,3-beta-D-xylosyl-1,4-alpha-L-rhamnosyl-1,2-beta-D-fucoside; Quillaic acid 3-O-beta-D-xylosyl-1,3-(beta-D-galactosyl-1,2)-beta-D-glucuronide-28-O-beta-D-apiosyl-1,3-beta-D-xylosyl-1,4-alpha-L-rhamnosyl-1,2-beta-D-fucoside; Quillaic acid 3-O-alpha-L-rhamnosyl-1,3-(beta-D-galactosyl-1,2)-beta-D-glucuronide-28-O-beta-D-apiosyl-1,3-beta-D-xylosyl-1,4-alpha-L-rhamnosyl-1,2-beta-D-fucoside; Quillaic acid 3-O-beta-D-xylosyl-1,3-(beta-D-galactosyl-1,2)-beta-D-glucuronide 28-O-beta-D-apiosyl-1,3-beta-D-xylosyl-1,4-(beta-D-glucosyl-1,3)-alpha-L-rhamnosyl-1,2-(alpha-L-rhamnosyl-1,3)-4-O-acetyl-beta-D-fucoside

[Related pathways]
Glycolysis / Gluconeogenesis; Citrate cycle (TCA cycle); Cysteine and methionine metabolism; Phenylalanine, tyrosine and tryptophan biosynthesis; Terpenoid backbone biosynthesis
